Energy Metabolism in Anditalea andensis LY1
Subsystem of EMBL GEMs Anditalea andensis LY1, a genome-scale metabolic model of Anditalea andensis LY1. It holds 5 reactions and 2 genes.
The model file names no subsystems; reactions are grouped by the subsystem or pathway that their identifiers have in BiGG, VMH, KEGG or MetaCyc, so a group may be only a fragment of its pathway.

1. Quinon:iron(III) oxidoreductase (FERIRDe)
   2 Fe3+ [extracellular space] + Ubiquinol [cytosol] -> 2 Fe2+ [extracellular space] + 2 H+ [extracellular space] + Ubiquinone [cytosol]

2. Ferredoxin NADH linked hydrogenase (HYDFDN)
   3 H+ + NADH + Ferredoxin (reduced form 4:2) -> 2 H2 + NAD+ + Ferredoxin (oxidized form 4:2)  (cytosol)

3. NADH dehydrogenase (NADHDH)
   3 H+ [cytosol] + NADH [cytosol] + Ubiquinone [cytosol] -> NAD+ [cytosol] + 2 H+ [extracellular space] + Ubiquinol [cytosol]
   Genes: WP_051720034.1

4. Cytochrome b Cytochrome c electron transfer (CYTBCYTC)
   Ferrocytochrome c C42H53FeN8O6S2 + Ferricytochrome c <-> Ferricytochrome b + Ferrocytochrome C  (cytosol)
   Genes: WP_035076457.1

5. Cytochrome b Menaquinone oxidoreductase (CYTBMQOR2pp)
   Menaquinol 8 [cytosol] + 2 Ferricytochrome b [cytosol] -> Menaquinone 8 [cytosol] + 2 H+ [periplasm] + 2 Ferrocytochrome c C42H53FeN8O6S2 [cytosol]